EMBL GEMs Lactobacillus composti DSM 18527 JCM 14202: Glycerophospholipid metabolism
Organism: Lactobacillus composti DSM 18527 JCM 14202
108 reactions and 13 genes.
The model file names no subsystems; reactions are grouped by the subsystem or pathway that their identifiers have in BiGG, VMH, KEGG or MetaCyc, so a group may be only a fragment of its pathway.

reaction | equation | compartment | EC | gene rule | PMID
2-acyl-glycerophospho-ethanolamine acyltransferase (n-C12:0) | 2-Acyl-sn-glycero-3-phosphoethanolamine (n-C12:0) + ATP + Dodecanoate (n-C12:0) → AMP + Phosphatidylethanolamine (didodecanoyl, n-C12:0) + Diphosphate | cytosol | - | - | -
2-acyl-glycerophospho-ethanolamine acyltransferase (n-C14:1) | 2-Acyl-sn-glycero-3-phosphoethanolamine (n-C14:1) + ATP + Tetradecenoate (n-C14:1) → AMP + Phosphatidylethanolamine (ditetradec-7-enoyl, n-C14:1) + Diphosphate | cytosol | - | - | -
2-acyl-glycerophospho-ethanolamine acyltransferase (n-C16:1) | 2-Acyl-sn-glycero-3-phosphoethanolamine (n-C16:1) + ATP + Hexadecenoate (n-C16:1) → AMP + Phosphatidylethanolamine (dihexadec-9enoyl, n-C16:1) + Diphosphate | cytosol | - | - | -
2-acyl-glycerophospho-ethanolamine acyltransferase (n-C18:1) | 2-Acyl-sn-glycero-3-phosphoethanolamine (n-C18:1) + ATP + Octadecenoate (n-C18:1) → AMP + Phosphatidylethanolamine (dioctadec-11-enoyl, n-C18:1) + Diphosphate | cytosol | - | - | -
Acyl-(acyl carrier protein):phosphate acyltransferase (C12:0) | Dodecanoyl-ACP (n-C12:0ACP) + H+ + Phosphate → Acyl carrier protein + Dodecanoly-phosphate (n-C12:0) | cytosol | - | - | -
Acyl-phosphate:glycerol-3-phosphate acyltransferase (C12:0) | Dodecanoly-phosphate (n-C12:0) + Glycerol 3-phosphate → 1-dodecanoyl-sn-glycerol 3-phosphate + H+ + Phosphate | cytosol | - | WP_081763098.1 | -
1-tetradecanoyl-sn-glycerol 3-phosphate O-acyltransferase (n-C12:0) | 1-dodecanoyl-sn-glycerol 3-phosphate + Dodecanoyl-ACP (n-C12:0ACP) → Acyl carrier protein + 1,2-didodecanoyl-sn-glycerol 3-phosphate | cytosol | 2.3.1.51 | - | -
CDP-diacylglycerol synthetase (n-C12:0) | CTP + H+ + 1,2-didodecanoyl-sn-glycerol 3-phosphate → CDP-1,2-didodecanoylglycerol + Diphosphate | cytosol | 2.7.7.41 | WP_035452714.1 | -
Phosphatidylglycerol synthase (n-C12:0) | CDP-1,2-didodecanoylglycerol + Glycerol 3-phosphate → CMP + H+ + Phosphatidylglycerophosphate (didodecanoyl, n-C12:0) | cytosol | 2.7.8.5 | - | -
Phosphatidylglycerol phosphate phosphatase (n-C14:0) | H2O + Phosphatidylglycerophosphate (didodecanoyl, n-C12:0) → Phosphatidylglycerol (didodecanoyl, n-C12:0) + Phosphate | cytosol | 3.1.3.27 | WP_035453025.1 | -
Phosphatidate phosphatase (n-C12:0) | H2O + 1,2-didodecanoyl-sn-glycerol 3-phosphate → 1,2-Diacyl-sn-glycerol (didodecanoyl, n-C12:0) + Phosphate | cytosol | - | WP_035453025.1 | -
Diacylglycerol kinase (n-C12:0) | 1,2-Diacyl-sn-glycerol (didodecanoyl, n-C12:0) + ATP → ADP + H+ + 1,2-didodecanoyl-sn-glycerol 3-phosphate | cytosol | - | - | -
Acyl-(acyl carrier protein):phosphate acyltransferase (C14:0) | H+ + Myristoyl-ACP (n-C14:0ACP) + Phosphate → Acyl carrier protein + Tetradecanoyl-phosphate (n-C14:0) | cytosol | - | - | -
Acyl-phosphate:glycerol-3-phosphate acyltransferase (C14:0) | Glycerol 3-phosphate + Tetradecanoyl-phosphate (n-C14:0) → 1-tetradecanoyl-sn-glycerol 3-phosphate + H+ + Phosphate | cytosol | - | WP_081763098.1 | -
1-tetradecanoyl-sn-glycerol 3-phosphate O-acyltransferase (n-C14:0) | 1-tetradecanoyl-sn-glycerol 3-phosphate + Myristoyl-ACP (n-C14:0ACP) → Acyl carrier protein + 1,2-ditetradecanoyl-sn-glycerol 3-phosphate | cytosol | 2.3.1.51 | - | -
CDP-diacylglycerol synthetase (n-C14:0) | CTP + H+ + 1,2-ditetradecanoyl-sn-glycerol 3-phosphate → CDP-1,2-ditetradecanoylglycerol + Diphosphate | cytosol | 2.7.7.41 | WP_035452714.1 | -
Phosphatidylglycerol synthase (n-C14:0) | CDP-1,2-ditetradecanoylglycerol + Glycerol 3-phosphate → CMP + H+ + Phosphatidylglycerophosphate (ditetradecanoyl, n-C14:0) | cytosol | - | - | -
Phosphatidylglycerol phosphate phosphatase (n-C14:0) | H2O + Phosphatidylglycerophosphate (ditetradecanoyl, n-C14:0) → Phosphatidylglycerol (ditetradecanoyl, n-C14:0) + Phosphate | cytosol | - | WP_035453025.1 | -
Acylphosphatase (C14:0) | H2O + Tetradecanoyl-phosphate (n-C14:0) → 2 H+ + Phosphate + Tetradecanoate (n-C14:0) | cytosol | - | WP_052004596.1 | -
2-acyl-glycerophospho-ethanolamine acyltransferase (n-C14:0) | 2-Acyl-sn-glycero-3-phosphoethanolamine (n-C14:0) + ATP + Tetradecanoate (n-C14:0) → AMP + Phosphatidylethanolamine (ditetradecanoyl, n-C14:0) + Diphosphate | cytosol | - | - | -
Acyl-(acyl carrier protein):phosphate acyltransferase (C14:1) | H+ + Phosphate + Cis-tetradec-7-enoyl-[acyl-carrier protein] (n-C14:1) → Acyl carrier protein + Tetradecanoyl-phosphate (n-C14:1) | cytosol | - | - | -
Acyl-phosphate:glycerol-3-phosphate acyltransferase (C14:1) | Glycerol 3-phosphate + Tetradecanoyl-phosphate (n-C14:1) → 1-tetradec-7-enoyl-sn-glycerol 3-phosphate + H+ + Phosphate | cytosol | - | WP_081763098.1 | -
1-tetradec-7-enoyl-sn-glycerol 3-phosphate O-acyltransferase (n-C14:1) | 1-tetradec-7-enoyl-sn-glycerol 3-phosphate + Cis-tetradec-7-enoyl-[acyl-carrier protein] (n-C14:1) → Acyl carrier protein + 1,2-ditetradec-7-enoyl-sn-glycerol 3-phosphate | cytosol | 2.3.1.51 | - | -
CDP-diacylglycerol synthetase (n-C14:1) | CTP + H+ + 1,2-ditetradec-7-enoyl-sn-glycerol 3-phosphate → CDP-1,2-ditetradec-7-enoylglycerol + Diphosphate | cytosol | 2.7.7.41 | - | -
Phosphatidylglycerol synthase (n-C14:1) | CDP-1,2-ditetradec-7-enoylglycerol + Glycerol 3-phosphate → CMP + H+ + Phosphatidylglycerophosphate (ditetradec-7-enoyl, n-C14:1) | cytosol | - | - | -
Phosphatidylglycerol phosphate phosphatase (n-C14:1) | H2O + Phosphatidylglycerophosphate (ditetradec-7-enoyl, n-C14:1) → Phosphatidylglycerol (ditetradec-7-enoyl, n-C14:1) + Phosphate | cytosol | - | WP_035453025.1 | -
Phosphatidate phosphatase (n-C14:1) | H2O + 1,2-ditetradec-7-enoyl-sn-glycerol 3-phosphate → 1,2-Diacyl-sn-glycerol (ditetradec-7-enoyl, n-C14:1) + Phosphate | cytosol | - | WP_035453025.1 | -
Diacylglycerol kinase (n-C14:1) | 1,2-Diacyl-sn-glycerol (ditetradec-7-enoyl, n-C14:1) + ATP → ADP + H+ + 1,2-ditetradec-7-enoyl-sn-glycerol 3-phosphate | cytosol | - | - | -
Acyl-(acyl carrier protein):phosphate acyltransferase (C16:0) | H+ + Palmitoyl-ACP (n-C16:0ACP) + Phosphate → Acyl carrier protein + Hexadecanoyl-phosphate (n-C16:0) | cytosol | - | - | -
Acyl-phosphate:glycerol-3-phosphate acyltransferase (C16:0) | Glycerol 3-phosphate + Hexadecanoyl-phosphate (n-C16:0) → 1-hexadecanoyl-sn-glycerol 3-phosphate + H+ + Phosphate | cytosol | - | WP_081763098.1 | -
1-hexadecanoyl-sn-glycerol 3-phosphate O-acyltransferase (n-C16:0) | 1-hexadecanoyl-sn-glycerol 3-phosphate + Palmitoyl-ACP (n-C16:0ACP) → Acyl carrier protein + 1,2-dihexadecanoyl-sn-glycerol 3-phosphate | cytosol | 2.3.1.51 | - | -
CDP-diacylglycerol synthetase (n-C16:0) | CTP + H+ + 1,2-dihexadecanoyl-sn-glycerol 3-phosphate → CDP-1,2-dihexadecanoylglycerol + Diphosphate | cytosol | 2.7.7.41 | WP_035452714.1 | -
Phosphatidylglycerol synthase (n-C16:0) | CDP-1,2-dihexadecanoylglycerol + Glycerol 3-phosphate → CMP + H+ + Phosphatidylglycerophosphate (dihexadecanoyl, n-C16:0) | cytosol | 2.7.8.5 | - | -
Phosphatidylglycerol phosphate phosphatase (n-C16:0) | H2O + Phosphatidylglycerophosphate (dihexadecanoyl, n-C16:0) → Phosphatidylglycerol (dihexadecanoyl, n-C16:0) + Phosphate | cytosol | 3.1.3.27 | WP_035453025.1 | -
Phosphatidylserine syntase (n-C16:0) | CDP-1,2-dihexadecanoylglycerol + L-Serine → CMP + H+ + Phosphatidylserine (dihexadecanoyl, n-C16:0) | cytosol | 2.7.8.8 | - | -
Phosphatidylserine decarboxylase (n-C16:0) | H+ + Phosphatidylserine (dihexadecanoyl, n-C16:0) → CO2 + Phosphatidylethanolamine (dihexadecanoyl, n-C16:0) | cytosol | 4.1.1.65 | - | -
Acylphosphatase (C16:0) | H2O + Hexadecanoyl-phosphate (n-C16:0) → 2 H+ + Hexadecanoate (n-C16:0) + Phosphate | cytosol | - | WP_052004596.1 | -
Acyl-(acyl carrier protein):phosphate acyltransferase (C16:1) | H+ + Cis-hexadec-9-enoyl-[acyl-carrier protein] (n-C16:1) + Phosphate → Acyl carrier protein + Hexadecanoyl-phosphate (n-C16:1) | cytosol | - | - | -
Acyl-phosphate:glycerol-3-phosphate acyltransferase (C16:1) | Glycerol 3-phosphate + Hexadecanoyl-phosphate (n-C16:1) → 1-hexadec-9-enoyl-sn-glycerol 3-phosphate + H+ + Phosphate | cytosol | - | WP_081763098.1 | -
1-hexadec-7-enoyl-sn-glycerol 3-phosphate O-acyltransferase (n-C16:1) | 1-hexadec-9-enoyl-sn-glycerol 3-phosphate + Cis-hexadec-9-enoyl-[acyl-carrier protein] (n-C16:1) → Acyl carrier protein + 1,2-dihexadec-9-enoyl-sn-glycerol 3-phosphate | cytosol | 2.3.1.51 | - | -
CDP-diacylglycerol synthetase (n-C16:1) | CTP + H+ + 1,2-dihexadec-9-enoyl-sn-glycerol 3-phosphate → CDP-1,2-dihexadec-9-enoylglycerol + Diphosphate | cytosol | 2.7.7.41 | WP_035452714.1 | -
Phosphatidylglycerol synthase (n-C16:1) | CDP-1,2-dihexadec-9-enoylglycerol + Glycerol 3-phosphate → CMP + H+ + Phosphatidylglycerophosphate (dihexadec-9-enoyl, n-C16:1) | cytosol | 2.7.8.5 | - | -
Phosphatidylglycerol phosphate phosphatase (n-C16:1) | H2O + Phosphatidylglycerophosphate (dihexadec-9-enoyl, n-C16:1) → Phosphatidylglycerol (dihexadec-9-enoyl, n-C16:1) + Phosphate | cytosol | 3.1.3.27 | WP_035453025.1 | -
Phosphatidate phosphatase (n-C16:1) | H2O + 1,2-dihexadec-9-enoyl-sn-glycerol 3-phosphate → 1,2-Diacyl-sn-glycerol (dihexadec-9-enoyl, n-C16:1) + Phosphate | cytosol | - | WP_035453025.1 | -
Diacylglycerol kinase (n-C16:1) | 1,2-Diacyl-sn-glycerol (dihexadec-9-enoyl, n-C16:1) + ATP → ADP + H+ + 1,2-dihexadec-9-enoyl-sn-glycerol 3-phosphate | cytosol | - | - | -
Acyl-(acyl carrier protein):phosphate acyltransferase (C18:0) | H+ + Octadecanoyl-ACP (n-C18:0ACP) + Phosphate → Acyl carrier protein + Octadecanoyl-phosphate (n-C18:0) | cytosol | - | - | -
Acyl-phosphate:glycerol-3-phosphate acyltransferase (C18:0) | Glycerol 3-phosphate + Octadecanoyl-phosphate (n-C18:0) → 1-octadecanoyl-sn-glycerol 3-phosphate + H+ + Phosphate | cytosol | - | WP_081763098.1 | -
1-octadecanoyl-sn-glycerol 3-phosphate O-acyltransferase (n-C18:0) | 1-octadecanoyl-sn-glycerol 3-phosphate + Octadecanoyl-ACP (n-C18:0ACP) → Acyl carrier protein + 1,2-dioctadecanoyl-sn-glycerol 3-phosphate | cytosol | 2.3.1.51 | - | -
CDP-diacylglycerol synthetase (n-C18:0) | CTP + H+ + 1,2-dioctadecanoyl-sn-glycerol 3-phosphate → CDP-1,2-dioctadecanoylglycerol + Diphosphate | cytosol | 2.7.7.41 | WP_035452714.1 | -
Phosphatidylglycerol synthase (n-C18:0) | CDP-1,2-dioctadecanoylglycerol + Glycerol 3-phosphate → CMP + H+ + Phosphatidylglycerophosphate (dioctadecanoyl, n-C18:0) | cytosol | 2.7.8.5 | - | -
Phosphatidylglycerol phosphate phosphatase (n-C18:0) | H2O + Phosphatidylglycerophosphate (dioctadecanoyl, n-C18:0) → Phosphatidylglycerol (dioctadecanoyl, n-C18:0) + Phosphate | cytosol | 3.1.3.27 | WP_035453025.1 | -
Phosphatidylserine syntase (n-C18:0) | CDP-1,2-dioctadecanoylglycerol + L-Serine → CMP + H+ + Phosphatidylserine (dioctadecanoyl, n-C18:0) | cytosol | 2.7.8.8 | - | -
Phosphatidylserine decarboxylase (n-C18:0) | H+ + Phosphatidylserine (dioctadecanoyl, n-C18:0) → CO2 + Phosphatidylethanolamine (dioctadecanoyl, n-C18:0) | cytosol | 4.1.1.65 | - | -
Acylphosphatase (C18:0) | H2O + Octadecanoyl-phosphate (n-C18:0) → 2 H+ + Octadecanoate (n-C18:0) + Phosphate | cytosol | - | WP_052004596.1 | -
2-acyl-glycerophospho-ethanolamine acyltransferase (n-C18:0) | 2-Acyl-sn-glycero-3-phosphoethanolamine (n-C18:0) + ATP + Octadecanoate (n-C18:0) → AMP + Phosphatidylethanolamine (dioctadecanoyl, n-C18:0) + Diphosphate | cytosol | 2.3.1.40 | - | -
Acyl-(acyl carrier protein):phosphate acyltransferase (C18:1) | H+ + Cis-octadec-11-enoyl-[acyl-carrier protein] (n-C18:1) + Phosphate → Acyl carrier protein + Octadecanoyl-phosphate (n-C18:1) | cytosol | - | - | -
Acyl-phosphate:glycerol-3-phosphate acyltransferase (C18:1) | Glycerol 3-phosphate + Octadecanoyl-phosphate (n-C18:1) → 1-octadec-11-enoyl-sn-glycerol 3-phosphate + H+ + Phosphate | cytosol | - | WP_081763098.1 | -
1-octadec-7-enoyl-sn-glycerol 3-phosphate O-acyltransferase (n-C18:1) | 1-octadec-11-enoyl-sn-glycerol 3-phosphate + Cis-octadec-11-enoyl-[acyl-carrier protein] (n-C18:1) → Acyl carrier protein + 1,2-dioctadec-11-enoyl-sn-glycerol 3-phosphate | cytosol | 2.3.1.51 | - | -
CDP-diacylglycerol synthetase (n-C18:1) | CTP + H+ + 1,2-dioctadec-11-enoyl-sn-glycerol 3-phosphate → CDP-1,2-dioctadec-11-enoylglycerol + Diphosphate | cytosol | 2.7.7.41 | WP_035452714.1 | -
Phosphatidylglycerol synthase (n-C18:1) | CDP-1,2-dioctadec-11-enoylglycerol + Glycerol 3-phosphate → CMP + H+ + Phosphatidylglycerophosphate (dioctadec-11-enoyl, n-C18:1) | cytosol | 2.7.8.5 | - | -
Phosphatidylglycerol phosphate phosphatase (n-C18:1) | H2O + Phosphatidylglycerophosphate (dioctadec-11-enoyl, n-C18:1) → Phosphatidylglycerol (dioctadec-11-enoyl, n-C18:1) + Phosphate | cytosol | 3.1.3.27 | WP_035453025.1 | -
Aldose reductase (acetol) | Acetol + H+ + NADH → (R)-Propane-1,2-diol + NAD+ | cytosol | - | WP_052004786.1 | -
Glycerophosphodiester phosphodiesterase (Glycerophosphocholine) | Sn-Glycero-3-phosphocholine + H2O → Choline + Glycerol 3-phosphate + H+ | cytosol | 3.1.4.46 | WP_035452156.1 or WP_035452555.1 or WP_035456360.1 or WP_052004557.1 | -
Glycerol-3-phosphate dehydrogenase (NAD) | Glycerol 3-phosphate + NAD+ ⇌ Dihydroxyacetone phosphate + H+ + NADH | cytosol | 1.1.1.94 | WP_035454745.1 | -
Glycerol 3 phosphate dehydrogenase  menaquinone 7 | Glycerol 3-phosphate + Menaquinone 7 → Dihydroxyacetone phosphate + Menaquinol 7 | cytosol | - | WP_035453548.1 | -
Glycerophosphodiester phosphodiesterase (Glycerophosphoglycerol) | Glycerophosphoglycerol + H2O → Glycerol + Glycerol 3-phosphate + H+ | cytosol | 3.1.4.46 | WP_035452156.1 or WP_035452555.1 or WP_035456360.1 or WP_052004557.1 | -
Lysophospholipase L2 (2-acylglycerophosphoethanolamine, n-C16:0) | 2-Acyl-sn-glycero-3-phosphoethanolamine (n-C16:0) + H2O → Sn-Glycero-3-phosphoethanolamine + H+ + Hexadecanoate (n-C16:0) | cytosol | 3.1.1.5 | WP_081762966.1 | -
Glycerophosphodiester phosphodiesterase (Glycerophosphoethanolamine) | Sn-Glycero-3-phosphoethanolamine + H2O → Ethanolamine + Glycerol 3-phosphate + H+ | cytosol | 3.1.4.46 | WP_035452156.1 or WP_035452555.1 or WP_035456360.1 or WP_052004557.1 | -
Lysophospholipase L2 (2-acylglycerophosphoethanolamine, n-C18:0) | 2-Acyl-sn-glycero-3-phosphoethanolamine (n-C18:0) + H2O → Sn-Glycero-3-phosphoethanolamine + H+ + Octadecanoate (n-C18:0) | cytosol | 3.1.1.5 | WP_081762966.1 | -
Phosphatidate phosphatase (periplasmic, n-C12:0) | H2O + 1,2-didodecanoyl-sn-glycerol 3-phosphate → 1,2-Diacyl-sn-glycerol (didodecanoyl, n-C12:0) + Phosphate | periplasm | - | WP_035453025.1 | -
Phosphatidate phosphatase (periplasmic, n-C14:1) | H2O + 1,2-ditetradec-7-enoyl-sn-glycerol 3-phosphate → 1,2-Diacyl-sn-glycerol (ditetradec-7-enoyl, n-C14:1) + Phosphate | periplasm | - | WP_035453025.1 | -
Phosphatidate phosphatase (periplasmic, n-C16:1) | H2O + 1,2-dihexadec-9-enoyl-sn-glycerol 3-phosphate → 1,2-Diacyl-sn-glycerol (dihexadec-9-enoyl, n-C16:1) + Phosphate | periplasm | - | WP_035453025.1 | -
Phosphatidylglycerol phosphate phosphatase (periplasm, n-C14:0) | H2O + Phosphatidylglycerophosphate (didodecanoyl, n-C12:0) → Phosphatidylglycerol (didodecanoyl, n-C12:0) + Phosphate | periplasm | 3.1.3.27 | WP_035453025.1 | -
Phospholipase A2 (phosphatidylglycerol, n-C12:0) (periplasm) | H2O + Phosphatidylglycerol (didodecanoyl, n-C12:0) → 1-Acyl-sn-glycero-3-phosphoglycerol (n-C12:0) + Dodecanoate (n-C12:0) + H+ | periplasm | - | - | -
Lysophospholipase L1 (2-acylglycerophosphoglycerol, n-C12:0) (periplasm) | 1-Acyl-sn-glycero-3-phosphoglycerol (n-C12:0) + H2O → Dodecanoate (n-C12:0) + Glycerophosphoglycerol + H+ | periplasm | - | WP_081763203.1 | -
Phosphatidylglycerol phosphate phosphatase (periplasm, n-C14:0) | H2O + Phosphatidylglycerophosphate (ditetradecanoyl, n-C14:0) → Phosphatidylglycerol (ditetradecanoyl, n-C14:0) + Phosphate | periplasm | - | WP_035453025.1 | -
Phospholipase A2 (phosphatidylglycerol, n-C14:0) (periplasm) | H2O + Phosphatidylglycerol (ditetradecanoyl, n-C14:0) → 1-Acyl-sn-glycero-3-phosphoglycerol (n-C14:0) + H+ + Tetradecanoate (n-C14:0) | periplasm | - | - | -
Lysophospholipase L1 (2-acylglycerophosphoglycerol, n-C14:0) (periplasm) | 1-Acyl-sn-glycero-3-phosphoglycerol (n-C14:0) + H2O → Glycerophosphoglycerol + H+ + Tetradecanoate (n-C14:0) | periplasm | - | WP_081763203.1 | -
Phosphatidylglycerol phosphate phosphatase (periplasm, n-C14:1) | H2O + Phosphatidylglycerophosphate (ditetradec-7-enoyl, n-C14:1) → Phosphatidylglycerol (ditetradec-7-enoyl, n-C14:1) + Phosphate | periplasm | - | WP_035453025.1 | -
Phospholipase A2 (phosphatidylglycerol, n-C14:1) (periplasm) | H2O + Phosphatidylglycerol (ditetradec-7-enoyl, n-C14:1) → 1-Acyl-sn-glycero-3-phosphoglycerol (n-C14:1) + H+ + Tetradecenoate (n-C14:1) | periplasm | - | - | -
Lysophospholipase L1 (2-acylglycerophosphoglycerol, n-C14:1) (periplasm) | 1-Acyl-sn-glycero-3-phosphoglycerol (n-C14:1) + H2O → Glycerophosphoglycerol + H+ + Tetradecenoate (n-C14:1) | periplasm | - | WP_081763203.1 | -
Phosphatidylglycerol phosphate phosphatase (periplasm, n-C16:0) | H2O + Phosphatidylglycerophosphate (dihexadecanoyl, n-C16:0) → Phosphatidylglycerol (dihexadecanoyl, n-C16:0) + Phosphate | periplasm | 3.1.3.27 | WP_035453025.1 | -
Phospholipase A2 (phosphatidylglycerol, n-C16:0) (periplasm) | H2O + Phosphatidylglycerol (dihexadecanoyl, n-C16:0) → 1-Acyl-sn-glycero-3-phosphoglycerol (n-C16:0) + H+ + Hexadecanoate (n-C16:0) | periplasm | - | - | -
Lysophospholipase L1 (2-acylglycerophosphoglycerol, n-C16:0) (periplasm) | 1-Acyl-sn-glycero-3-phosphoglycerol (n-C16:0) + H2O → Glycerophosphoglycerol + H+ + Hexadecanoate (n-C16:0) | periplasm | - | WP_081763203.1 | -
Phosphatidylglycerol phosphate phosphatase (periplasm, n-C16:1) | H2O + Phosphatidylglycerophosphate (dihexadec-9-enoyl, n-C16:1) → Phosphatidylglycerol (dihexadec-9-enoyl, n-C16:1) + Phosphate | periplasm | 3.1.3.27 | WP_035453025.1 | -
Phospholipase A2 (phosphatidylglycerol, n-C16:1) (periplasm) | H2O + Phosphatidylglycerol (dihexadec-9-enoyl, n-C16:1) → 1-Acyl-sn-glycero-3-phosphoglycerol (n-C16:1) + H+ + Hexadecenoate (n-C16:1) | periplasm | - | - | -
Lysophospholipase L1 (2-acylglycerophosphoglycerol, n-C16:1) (periplasm) | 1-Acyl-sn-glycero-3-phosphoglycerol (n-C16:1) + H2O → Glycerophosphoglycerol + H+ + Hexadecenoate (n-C16:1) | periplasm | - | WP_081763203.1 | -
Phosphatidylglycerol phosphate phosphatase (periplasm, n-C18:0) | H2O + Phosphatidylglycerophosphate (dioctadecanoyl, n-C18:0) → Phosphatidylglycerol (dioctadecanoyl, n-C18:0) + Phosphate | periplasm | 3.1.3.27 | WP_035453025.1 | -
Phospholipase A2 (phosphatidylglycerol, n-C18:0) (periplasm) | H2O + Phosphatidylglycerol (dioctadecanoyl, n-C18:0) → 1-Acyl-sn-glycero-3-phosphoglycerol (n-C18:0) + H+ + Octadecanoate (n-C18:0) | periplasm | - | - | -
Lysophospholipase L1 (2-acylglycerophosphoglycerol, n-C18:0) (periplasm) | 1-Acyl-sn-glycero-3-phosphoglycerol (n-C18:0) + H2O → Glycerophosphoglycerol + H+ + Octadecanoate (n-C18:0) | periplasm | - | WP_081763203.1 | -
Phosphatidylglycerol phosphate phosphatase (periplasm, n-C18:1) | H2O + Phosphatidylglycerophosphate (dioctadec-11-enoyl, n-C18:1) → Phosphatidylglycerol (dioctadec-11-enoyl, n-C18:1) + Phosphate | periplasm | 3.1.3.27 | WP_035453025.1 | -
Phospholipase A2 (phosphatidylglycerol, n-C18:1) (periplasm) | H2O + Phosphatidylglycerol (dioctadec-11-enoyl, n-C18:1) → 1-Acyl-sn-glycero-3-phosphoglycerol (n-C18:1) + H+ + Octadecenoate (n-C18:1) | periplasm | - | - | -
Lysophospholipase L1 (2-acylglycerophosphoglycerol, n-C18:1) (periplasm) | 1-Acyl-sn-glycero-3-phosphoglycerol (n-C18:1) + H2O → Glycerophosphoglycerol + H+ + Octadecenoate (n-C18:1) | periplasm | - | WP_081763203.1 | -
Phospholipase A1 (phosphatidylethanolamine, n-C12:0) (periplasm) | H2O + Phosphatidylethanolamine (didodecanoyl, n-C12:0) → 2-Acyl-sn-glycero-3-phosphoethanolamine (n-C12:0) + Dodecanoate (n-C12:0) + H+ | periplasm | - | - | -
Phospholipase A1 (phosphatidylethanolamine, n-C14:0) (periplasm) | H2O + Phosphatidylethanolamine (ditetradecanoyl, n-C14:0) → 2-Acyl-sn-glycero-3-phosphoethanolamine (n-C14:0) + H+ + Tetradecanoate (n-C14:0) | periplasm | - | - | -
Phospholipase A1 (phosphatidylethanolamine, n-C14:1) (periplasm) | H2O + Phosphatidylethanolamine (ditetradec-7-enoyl, n-C14:1) → 2-Acyl-sn-glycero-3-phosphoethanolamine (n-C14:1) + H+ + Tetradecenoate (n-C14:1) | periplasm | - | - | -
Phospholipase A1 (phosphatidylethanolamine, n-C16:0) (periplasm) | H2O + Phosphatidylethanolamine (dihexadecanoyl, n-C16:0) → 2-Acyl-sn-glycero-3-phosphoethanolamine (n-C16:0) + H+ + Hexadecanoate (n-C16:0) | periplasm | 3.1.1.32 | - | -
Phospholipase A1 (phosphatidylethanolamine, n-C16:1) (periplasm) | H2O + Phosphatidylethanolamine (dihexadec-9enoyl, n-C16:1) → 2-Acyl-sn-glycero-3-phosphoethanolamine (n-C16:1) + H+ + Hexadecenoate (n-C16:1) | periplasm | - | - | -
Phospholipase A1 (phosphatidylethanolamine, n-C18:0) (periplasm) | H2O + Phosphatidylethanolamine (dioctadecanoyl, n-C18:0) → 2-Acyl-sn-glycero-3-phosphoethanolamine (n-C18:0) + H+ + Octadecanoate (n-C18:0) | periplasm | 3.1.1.32 | - | -
Phospholipase A1 (phosphatidylethanolamine, n-C18:1) (periplasm) | H2O + Phosphatidylethanolamine (dioctadec-11-enoyl, n-C18:1) → 2-Acyl-sn-glycero-3-phosphoethanolamine (n-C18:1) + H+ + Octadecenoate (n-C18:1) | periplasm | - | - | -
Phospholipase A2 (phosphatidate, n-C14:0) (periplasm) | H2O + 1,2-ditetradecanoyl-sn-glycerol 3-phosphate → 1-tetradecanoyl-sn-glycerol 3-phosphate + H+ + Tetradecanoate (n-C14:0) | periplasm | 3.1.1.4 | - | -
Lysophospholipase L1 (2-acylglycerophosphotidate, n-C14:0) (periplasm) | 1-tetradecanoyl-sn-glycerol 3-phosphate + H2O → Glycerol 3-phosphate + H+ + Tetradecanoate (n-C14:0) | periplasm | 3.1.1.5 | WP_081763203.1 | -
Phospholipase A2 (phosphatidate, n-C16:0) (periplasm) | H2O + 1,2-dihexadecanoyl-sn-glycerol 3-phosphate → 1-hexadecanoyl-sn-glycerol 3-phosphate + H+ + Hexadecanoate (n-C16:0) | periplasm | 3.1.1.4 | - | -
Lysophospholipase L1 (2-acylglycerophosphotidate, n-C16:0) (periplasm) | 1-hexadecanoyl-sn-glycerol 3-phosphate + H2O → Glycerol 3-phosphate + H+ + Hexadecanoate (n-C16:0) | periplasm | 3.1.1.5 | WP_081763203.1 | -
Phospholipase A2 (phosphatidate, n-C18:0) (periplasm) | H2O + 1,2-dioctadecanoyl-sn-glycerol 3-phosphate → 1-octadecanoyl-sn-glycerol 3-phosphate + H+ + Octadecanoate (n-C18:0) | periplasm | 3.1.1.4 | - | -
Lysophospholipase L1 (2-acylglycerophosphotidate, n-C18:0) (periplasm) | 1-octadecanoyl-sn-glycerol 3-phosphate + H2O → Glycerol 3-phosphate + H+ + Octadecanoate (n-C18:0) | periplasm | 3.1.1.5 | WP_081763203.1 | -
Phospholipase A2 (phosphatidate, n-C18:1) (periplasm) | H2O + 1,2-dioctadec-11-enoyl-sn-glycerol 3-phosphate → 1-octadec-11-enoyl-sn-glycerol 3-phosphate + H+ + Octadecenoate (n-C18:1) | periplasm | - | - | -
Lysophospholipase L1 (2-acylglycerophosphotidate, n-C18:1) (periplasm) | 1-octadec-11-enoyl-sn-glycerol 3-phosphate + H2O → Glycerol 3-phosphate + H+ + Octadecenoate (n-C18:1) | periplasm | - | WP_081763203.1 | -

Genes: WP_052004786.1, WP_081763098.1, WP_052004596.1, WP_035452714.1, WP_035454745.1, WP_035453548.1, WP_035452156.1, WP_035452555.1, WP_035456360.1, WP_052004557.1, WP_081763203.1, WP_081762966.1, WP_035453025.1